Biotin biosynthesis in Marivirga sericea

Class: Cofactor biosynthesis. Proteins placed by automatic annotation (unreviewed entries).

Sub-pathway: 7,8-diaminononanoate from 8-amino-7-oxononanoate (SAM route)
Step 1 of 1: adenosylmethionine--8-amino-7-oxononanoate transaminase (EC 2.6.1.62). Genes: bioA (SAMN05661096_00139, A0A1X7I2T2)
  (8S)-8-amino-7-oxononanoate + S-adenosyl-L-methionine = S-adenosyl-4-methylsulfanyl-2-oxobutanoate + (7R,8S)-7,8-diammoniononanoate [RHEA:16861]

Sub-pathway: biotin from 7,8-diaminononanoate
Step 1 of 2: dethiobiotin synthase (EC 6.3.3.3). Genes: bioD (SAMN05661096_00138, A0A1X7I288)
  (7R,8S)-7,8-diammoniononanoate + CO2 + ATP = (4R,5S)-dethiobiotin + ADP + phosphate + 3 H(+) [RHEA:15805]
  (7R,8S)-8-amino-7-(carboxyamino)nonanoate + ATP = (4R,5S)-dethiobiotin + ADP + phosphate + H(+) [RHEA:63684]
Step 2 of 2: biotin synthase (EC 2.8.1.6). Genes: bioB (SAMN05661096_02643, A0A1X7KF80)
  (4R,5S)-dethiobiotin + (sulfur carrier)-SH + 2 reduced [2Fe-2S]-[ferredoxin] + 2 S-adenosyl-L-methionine = (sulfur carrier)-H + biotin + 2 5'-deoxyadenosine + 2 L-methionine + 2 oxidized [2Fe-2S]-[ferredoxin] [RHEA:22060]
